One subsystem of EMBL GEMs Aneurinibacillus tyrosinisolvens LL 002, a genome-scale metabolic model of Aneurinibacillus tyrosinisolvens LL 002: 29 reactions and 19 genes.
The model file names no subsystems; reactions are grouped by the subsystem or pathway that their identifiers have in BiGG, VMH, KEGG or MetaCyc, so a group may be only a fragment of its pathway.

reaction | equation | compartment | EC | gene rule | PMID
Calcium / sodium antiporter (1:1) | Calcium [cytosol] + Sodium [periplasm] <-> Sodium [cytosol] + Calcium [periplasm] | several | - | - | -
Cadmium (+2) transport in via permease (no H+) | Cadmium [periplasm] -> Cadmium [cytosol] | several | - | WP_047150774.1 | -
Chloride transport out via proton antiport (2:1) (periplasm) | H+ [cytosol] + 2 Chloride [periplasm] -> 2 Chloride [cytosol] + H+ [periplasm] | several | - | WP_047154956.1 | -
Cuprous Oxidase (Cu+1) | 4 Cu+ + 4 H+ + O2 -> 4 Cu2+ + 2 H2O | periplasm | 1.16.3 | WP_047154086.1 or WP_047155318.1 | -
Copper transport in via permease (no H+) | Cu2+ [periplasm] -> Cu2+ [cytosol] | several | - | WP_047150774.1 | -
Glycosyl transferase | Enterochelin + UDPglucose -> H+ + UDP + Enterobactin monoglycosylated | cytosol | - | WP_047153832.1 | -
Glycosyl transferase | UDPglucose + Enterobactin monoglycosylated -> H+ + UDP + Salmochelin-S4 | cytosol | - | WP_047153832.1 | -
FMNH2-dependent monooxygenase | Reduced FMN + Isethionic acid + O2 -> FMN + Glycolaldehyde + H+ + H2O + Sulfite | cytosol | 1.14.14.5 | WP_047154619.1 | -
FMNH2-dependent monooxygenase (methanesulfonate) | Reduced FMN + Methanesulfonate + O2 -> Formaldehyde + FMN + H+ + H2O + Sulfite | cytosol | 1.14.14.5 | WP_047154619.1 | -
FMNH2-dependent monooxygenase (ethanesulfonate) | Ethanesulfonate + Reduced FMN + O2 -> Acetaldehyde + FMN + H+ + H2O + Sulfite | cytosol | - | WP_047154619.1 | -
FMNH2-dependent monooxygenase (butanesulfonate) | Butanesulfonate + Reduced FMN + O2 -> Butanal + FMN + H+ + H2O + Sulfite | cytosol | 1.14.14.5 | WP_047154619.1 | -
FMNH2-dependent monooxygenase (sulfoacetate) | Reduced FMN + O2 + Sulfoacetate -> FMN + Glyoxylate + H+ + H2O + Sulfite | cytosol | - | WP_047154619.1 | -
Iron (II) transport via ABC system (periplasm) | ATP [cytosol] + H2O [cytosol] + Fe2+ [periplasm] -> ADP [cytosol] + Fe2+ [cytosol] + H+ [cytosol] + Phosphate [cytosol] | several | - | WP_047153285.1 or WP_047155118.1 | -
Iron (+2) transport in via permease (no H+) | Fe2+ [periplasm] -> Fe2+ [cytosol] | several | - | WP_047150774.1 | -
Ferroxidase | 4 Fe2+ + 4 H+ + O2 -> 4 Fe3+ + 2 H2O | periplasm | 1.16.3.1 | WP_047154086.1 or WP_047155318.1 | -
Potassium transport out via proton antiport (periplasm) | Potassium [cytosol] + H+ [periplasm] -> H+ [cytosol] + Potassium [periplasm] | several | - | WP_047150448.1 or WP_047152791.1 | -
Magnesium (Mg+2) ABC transporter (ubtake, periplasm) | ATP [cytosol] + H2O [cytosol] + Magnesium [periplasm] -> ADP [cytosol] + H+ [cytosol] + Magnesium [cytosol] + Phosphate [cytosol] | several | 3.6.3.2 | WP_047151710.1 | -
Manganese transport in via permease (no H+) | Mn2+ [periplasm] -> Mn2+ [cytosol] | several | - | WP_047150774.1 | -
Nitrious oxide transport (diffusion) | Nitrous oxide [periplasm] <-> Nitrous oxide [cytosol] | several | - | none (spontaneous) | -
Sodium transport out via proton antiport (cytoplasm to periplasm) | Sodium [cytosol] + H+ [periplasm] -> H+ [cytosol] + Sodium [periplasm] | several | - | WP_047150448.1 or WP_047151416.1 or WP_047152791.1 or WP_047154496.1 or WP_082130258.1 | -
Ammonia reversible transport (periplasm) | Ammonium [periplasm] <-> Ammonium [cytosol] | several | - | none (spontaneous) | -
Nickle (Ni+2) transport out via proton antiport (periplasm) | Nickel [cytosol] + H+ [periplasm] -> H+ [cytosol] + Nickel [periplasm] | several | - | - | -
O2 transport via diffusion (periplasm) | O2 [periplasm] <-> O2 [cytosol] | several | - | none (spontaneous) | -
Phosphate transport via ABC system (uptake, periplasm) | ATP [cytosol] + H2O [cytosol] + Phosphate [periplasm] -> ADP [cytosol] + H+ [cytosol] + 2 Phosphate [cytosol] | several | 3.6.3.27 | WP_047154519.1 and WP_047154520.1 and WP_082130105.1 and WP_082130112.1 | -
Salmochelin S4 transport secretion periplasm | H+ [periplasm] + Salmochelin-S4 [periplasm] -> H+ [cytosol] + Salmochelin-S4 [extracellular space] | several | - | - | -
Sulfate transport in via proton symport (periplasm to cytoplasm) | H+ [periplasm] + Sulfate [periplasm] -> H+ [cytosol] + Sulfate [cytosol] | several | - | - | -
Zinc transport in via permease (no H+) | Zinc [periplasm] -> Zinc [cytosol] | several | - | WP_047150774.1 | -
Cobalt (Co+2) ABC transporter (periplasm) | ATP [cytosol] + Co2+ [cytosol] + H2O [cytosol] -> ADP [cytosol] + H+ [cytosol] + Phosphate [cytosol] + Co2+ [periplasm] | several | - | WP_082129741.1 | -
Cobalt transport in via permease (no H+) | Co2+ [periplasm] -> Co2+ [cytosol] | several | - | WP_047150774.1 | -

Genes: WP_047150774.1, WP_047154956.1, WP_082129741.1, WP_047154086.1, WP_047155318.1, WP_047153832.1, WP_047154619.1, WP_047153285.1, WP_047155118.1, WP_047150448.1, WP_047152791.1, WP_047151710.1, WP_047151416.1, WP_047154496.1, WP_082130258.1, WP_047154519.1, WP_047154520.1, WP_082130105.1, WP_082130112.1

Subsystem: Inorganic Ion Transport and Metabolism